Pentose phosphate pathway in Hanamia caeni

Class: Carbohydrate degradation. Proteins placed by automatic annotation (unreviewed entries).

Sub-pathway: D-glyceraldehyde 3-phosphate and beta-D-fructose 6-phosphate from D-ribose 5-phosphate and D-xylulose 5-phosphate (non-oxidative stage)
Step 2 of 3: transaldolase (EC 2.2.1.2). Genes: tal (EFY79_03895, A0A3M9NNS4)
  D-sedoheptulose 7-phosphate + D-glyceraldehyde 3-phosphate = D-erythrose 4-phosphate + beta-D-fructose 6-phosphate [RHEA:17053]

Sub-pathway: D-ribulose 5-phosphate from D-glucose 6-phosphate (oxidative stage)
Step 1 of 3: glucose-6-phosphate dehydrogenase (NADP(+)) (EC 1.1.1.49); glucose-6-phosphate dehydrogenase [NAD(P)(+)] (EC 1.1.1.363). Genes: zwf (EFY79_03870, A0A3M9NP48)
  D-glucose 6-phosphate + NADP(+) = 6-phospho-D-glucono-1,5-lactone + NADPH + H(+) [RHEA:15841]
Step 2 of 3: 6-phosphogluconolactonase (EC 3.1.1.31). Genes: pgl (EFY79_03865, A0A3M9NNA3)
  6-phospho-D-glucono-1,5-lactone + H2O = 6-phospho-D-gluconate + H(+) [RHEA:12556]
Step 3 of 3: phosphogluconate dehydrogenase (NADP(+)-dependent, decarboxylating) (EC 1.1.1.44). Genes: gndA (EFY79_03875, A0A3M9NLY6)
  6-phospho-D-gluconate + NADP(+) = D-ribulose 5-phosphate + CO2 + NADPH [RHEA:10116]
